Organism: Acer truncatum
Source: MapMan bin assignment (PLAZA 5.0)

Genes assigned to this bin (1):
- Atru.chr2.2913

MapMan bin: DNA damage response > homologous recombination repair (HR) > DNA resection MRE11-RAD50-NBS1 (MRN) complex > component MRE11
Identifier: 14.3.3.1
Parent bin: DNA damage response > homologous recombination repair (HR) > DNA resection MRE11-RAD50-NBS1 (MRN) complex
